Sulfur relay system - Campylobacter upsaliensis
KEGG pathway cux04122
Organism: Campylobacter upsaliensis (Prokaryotes > Bacteria > Campylobacterota > Campylobacter)
Projected from a reference pathway through KEGG orthologs, so not all of it need apply to this organism.
Class: Genetic Information Processing > Folding, sorting and degradation

Interactions and regulation (reference wiring, genes placed by orthology):
- Key: -> activation, -| inhibition, => induced expression, =| repressed expression, --- binding, -+- dissociation, ..> indirect effect, -/- lost interaction, ... state change.
- moaD -> moaE
- thiS -> thiFIII

Genes:
- iscS (CUP3940_0026): cysteine desulfurase [K04487; EC 2.8.1.7]
- CUP3940_0301: tRNA U34 2-thiouridine synthase, MnmA family [K00566; EC 2.8.1.13]
- mnmA (CUP3940_0621): tRNA U34 2-thiouridylase [K00566; EC 2.8.1.13]
- moaE (CUP3940_1493): molybdopterin synthase, catalytic subunit [K03635; EC 2.8.1.12]
- moaA (CUP3940_0347): GTP 3',8'-cyclase [K03639; EC 4.1.99.22]
- moaD (CUP3940_1492): molybdopterin synthase, sulfur carrier subunit [K03636]
- moaC (CUP3940_0034): cyclic pyranopterin monophosphate synthase [K03637; EC 4.6.1.17]
- mogA (CUP3940_0815): molybdopterin adenylyltransferase [K03831; EC 2.7.7.75]
- thiS (CUP3940_0612): thiamine biosynthesis protein [K03154]
- thiFIII (CUP3940_0613): ThiS adenylyltransferase (ThiS-like domain) [K03148; EC 2.7.7.73]
